A KEGG organism pathway
Organism: Rhizobium esperanzae (Prokaryotes > Bacteria > Alphaproteobacteria > Rhizobium)
Genes are placed on KEGG's reference pathway by orthology. The organism may not use every step.

Reaction sequence 1
(1) L-Aspartate => Iminoaspartate. L-Aspartate + Oxygen <=> Iminoaspartate + Hydrogen peroxide (R00481, EC 1.4.3.16). Catalysed by L-aspartate oxidase: nadB (AMJ99_PC00450).
(2) Iminoaspartate => Quinolinate. Quinolinate + 2 H2O + Orthophosphate <=> Iminoaspartate + Glycerone phosphate (R04292, EC 2.5.1.72). Catalysed by quinolinate synthase: nadA (AMJ99_PC00451).
(3) Quinolinate => Nicotinate D-ribonucleotide. Nicotinate D-ribonucleotide + Diphosphate + CO2 <=> Quinolinate + 5-Phospho-alpha-D-ribose 1-diphosphate (R03348, EC 2.4.2.19). Catalysed by nicotinate-nucleotide pyrophosphorylase (carboxylating): nadC (AMJ99_PC00449).
(4) Nicotinate D-ribonucleotide <=> Deamino-NAD+. ATP + Nicotinate D-ribonucleotide <=> Diphosphate + Deamino-NAD+ (R03005, EC 2.7.7.18). Catalysed by nicotinate-nucleotide adenylyltransferase: nadD (AMJ99_CH04353).
(5) Deamino-NAD+ => NAD+. ATP + Deamino-NAD+ + Ammonia <=> AMP + Diphosphate + NAD+ (R00189, EC 6.3.1.5). Catalysed by NAD+ synthase: nadE-2 (AMJ99_CH02501), nadE-1 (AMJ99_CH01314).

Further reactions
  Maleic acid <=> Fumarate (R01087, EC 5.2.1.1). Catalysed by maleate isomerase: eutA (AMJ99_PD00277).
  Succinate semialdehyde => Succinate. Succinate semialdehyde + NAD+ + H2O <=> Succinate + NADH + H+ (R00713, EC 1.2.1.16). Catalysed by succinate-semialdehyde dehydrogenase / glutarate-semialdehyde dehydrogenase: gabD-1 (AMJ99_CH00094), gabD-2 (AMJ99_PB00127), AMJ99_PA00035, AMJ99_PD00439, AMJ99_CH02276.
  Succinate semialdehyde => Succinate. Succinate semialdehyde + NADP+ + H2O <=> Succinate + NADPH + H+ (R00714, EC 1.2.1.16, 1.2.1.79). Catalysed by succinate-semialdehyde dehydrogenase / glutarate-semialdehyde dehydrogenase: gabD-1, gabD-2, AMJ99_PA00035, AMJ99_PD00439, AMJ99_CH02276.
  Nicotinate D-ribonucleotide <=> Nicotinate. Nicotinate D-ribonucleotide + Diphosphate + ADP + Orthophosphate <=> Nicotinate + 5-Phospho-alpha-D-ribose 1-diphosphate + ATP + H2O + H+ (R01724, EC 6.3.4.21). Catalysed by nicotinate phosphoribosyltransferase: pncB (AMJ99_CH00187).
  Nicotinate D-ribonucleotide => Nicotinate D-ribonucleoside. Nicotinate D-ribonucleotide + H2O <=> Nicotinate D-ribonucleoside + Orthophosphate (R03346, EC 3.1.3.5). Catalysed by 5'/3'-nucleotidase: surE (AMJ99_CH01950); 5'-nucleotidase / UDP-sugar diphosphatase: AMJ99_CH03832.
  Nicotinate D-ribonucleoside <=> Nicotinate. Nicotinate D-ribonucleoside + Orthophosphate <=> Nicotinate + alpha-D-Ribose 1-phosphate + H+ (R02295, EC 2.4.2.1). Catalysed by purine-nucleoside phosphorylase: deoD (AMJ99_CH00197).
  Deamino-NAD+ => Nicotinate D-ribonucleotide. Deamino-NAD+ + H2O <=> AMP + Nicotinate D-ribonucleotide (R03004, EC 3.6.1.22, 3.6.1.9). Catalysed by NAD+ diphosphatase: AMJ99_CH00132; nucleoside triphosphate diphosphatase: mazG (AMJ99_CH02120).
  Nicotinamide => Nicotinate. Nicotinamide + H2O <=> Nicotinate + Ammonia (R01268, EC 3.5.1.19). Catalysed by nicotinamidase/pyrazinamidase: pncA (AMJ99_CH02985).
  NAD+ => Nicotinamide D-ribonucleotide. NAD+ + H2O <=> AMP + Nicotinamide D-ribonucleotide (R00103, EC 3.6.1.22, 3.6.1.9). Catalysed by NAD+ diphosphatase: AMJ99_CH00132; nucleoside triphosphate diphosphatase: mazG.
  Nicotinamide D-ribonucleotide <=> NAD+. ATP + Nicotinamide D-ribonucleotide <=> Diphosphate + NAD+ (R00137, EC 2.7.7.18). Catalysed by nicotinate-nucleotide adenylyltransferase: nadD.
  NAD+ => NADP+. ATP + NAD+ <=> ADP + NADP+ (R00104, EC 2.7.1.23). Catalysed by NAD+ kinase: ppnK (AMJ99_CH01759).
  NAD+ <=> NADP+. NADPH + NAD+ <=> NADP+ + NADH (R00112, EC 1.6.1.1). Catalysed by NAD(P) transhydrogenase: sthA (AMJ99_CH01976).
  NAD+ <=> NADP+. NADPH + NAD+ + H+ <=> NADP+ + NADH + H+ (R13176, EC 7.1.1.1). Catalysed by proton-translocating NAD(P)+ transhydrogenase subunit alpha: pntA (AMJ99_PD00583), pntAB (AMJ99_CH03892), pntAA (AMJ99_CH03893); proton-translocating NAD(P)+ transhydrogenase subunit beta: pntB-2 (AMJ99_PD00582), pntB-1 (AMJ99_CH03891).
  Nicotinamide D-ribonucleotide => Nicotinate D-ribonucleotide. Nicotinamide D-ribonucleotide + H2O <=> Nicotinate D-ribonucleotide + Ammonia (R02322, EC 3.5.1.42). Catalysed by nicotinamide-nucleotide amidase: AMJ99_CH02085.
  Nicotinamide D-ribonucleotide => Nicotinamide-beta-riboside. Nicotinamide D-ribonucleotide + H2O <=> Nicotinamide-beta-riboside + Orthophosphate (R02323, EC 3.1.3.5). Catalysed by 5'/3'-nucleotidase: surE; 5'-nucleotidase / UDP-sugar diphosphatase: AMJ99_CH03832.
  Nicotinamide-beta-riboside <=> Nicotinamide. Nicotinamide-beta-riboside + Orthophosphate <=> Nicotinamide + alpha-D-Ribose 1-phosphate (R02294, EC 2.4.2.1). Catalysed by purine-nucleoside phosphorylase: deoD.

This pathway is Nicotinate and nicotinamide metabolism - Rhizobium esperanzae.
KEGG pathway rez00760
Class: Metabolism > Metabolism of cofactors and vitamins

Modules complete in this genome
  NAD biosynthesis, aspartate => quinolinate => NAD (M00115)
